Selenocysteinyl-tRNA(Sec) biosynthesis in Metamycoplasma auris 15026

Class: Aminoacyl-tRNA biosynthesis. Proteins placed by automatic annotation (unreviewed entries).

Sub-pathway: L-seryl-tRNA(Sec) from L-serine and tRNA(Sec)
Step 1 of 1: serine--tRNA ligase (EC 6.1.1.11). Genes: serS (MAU_1170, N9V1J2)
  tRNA(Ser) + L-serine + ATP = L-seryl-tRNA(Ser) + AMP + diphosphate + H(+) [RHEA:12292]
  tRNA(Sec) + L-serine + ATP = L-seryl-tRNA(Sec) + AMP + diphosphate + H(+) [RHEA:42580]
